Organism: Oryza sativa Japonica Group

Ligands in cell-cell communication lists:
- Os04g0631200: listed by PlantPhoneDB; from orthologs
- Q0J9U2: listed by PlantPhoneDB; from orthologs

Receptor: Q5Z5B8